One subsystem of EMBL GEMs Brevefilum fermentans, a genome-scale metabolic model of Brevefilum fermentans: 6 reactions and 2 genes.
The model file names no subsystems; reactions are grouped by the subsystem or pathway that their identifiers have in BiGG, VMH, KEGG or MetaCyc, so a group may be only a fragment of its pathway.

- ATP + R Mevalonate → ADP + H+ + R 5 Phosphomevalonate in the cytosol. Mevalonate kinase  atp (EC 2.7.1.36), encoded by WP_087862578.1.
- ATP + R 5 Phosphomevalonate → ADP + R 5 Diphosphomevalonate in the cytosol. Phosphomevalonate kinase (EC 2.7.4.2), no gene assigned.
- ATP + R 5 Diphosphomevalonate → ADP + CO2 + Isopentenyl diphosphate + Phosphate in the cytosol. Diphosphomevalonate decarboxylase (EC 4.1.1.33), encoded by WP_087861469.1.
- CTP + R Mevalonate → CDP + H+ + R 5 Phosphomevalonate in the cytosol. Mevalonate kinase  ctp (EC 2.7.1.36), encoded by WP_087862578.1.
- GTP + R Mevalonate → GDP + H+ + R 5 Phosphomevalonate in the cytosol. Mevalonate kinase  gtp (EC 2.7.1.36), encoded by WP_087862578.1.
- UTP + R Mevalonate → H+ + UDP + R 5 Phosphomevalonate in the cytosol. Mevalonate kinase  utp (EC 2.7.1.36), encoded by WP_087862578.1.

Genes: WP_087861469.1, WP_087862578.1

Subsystem: Sterol Biosynthesis